Organism: Paramixta manurensis. Proteins placed by automatic annotation (unreviewed entries).

Sub-pathway: dimethylallyl diphosphate from (2E)-4-hydroxy-3-methylbutenyl diphosphate
Step 1 of 1: 4-hydroxy-3-methylbut-2-enyl diphosphate reductase (EC 1.17.7.4). Genes: ispH (PMPD1_0810, A0A6M8UG63)
  dimethylallyl diphosphate + 2 oxidized [2Fe-2S]-[ferredoxin] + H2O = (2E)-4-hydroxy-3-methylbut-2-enyl diphosphate + 2 reduced [2Fe-2S]-[ferredoxin] + 2 H(+) [RHEA:24825]
  isopentenyl diphosphate + 2 oxidized [2Fe-2S]-[ferredoxin] + H2O = (2E)-4-hydroxy-3-methylbut-2-enyl diphosphate + 2 reduced [2Fe-2S]-[ferredoxin] + 2 H(+) [RHEA:24488]

Sub-pathway: dimethylallyl diphosphate from isopentenyl diphosphate
Step 1 of 1: isopentenyl-diphosphate Delta-isomerase (EC 5.3.3.2). Genes: idi (PMPD1_1533, A0A6M8U729)
  isopentenyl diphosphate = dimethylallyl diphosphate [RHEA:23284]

Pathway: dimethylallyl diphosphate biosynthesis (isoprenoid biosynthesis) in Paramixta manurensis.
